EMBL GEMs Legionella steelei IMVS3376: genome-scale metabolic model of Legionella steelei IMVS3376
Built automatically with CarveMe from the RefSeq genome (Machado et al. 2018, PMID 30192979).

The model has 1512 reactions, 1105 metabolites and 661 genes. Metabolites by compartment: cytosol 786, periplasm 179, extracellular space 140.
The model file names no subsystems; reactions are grouped by the subsystem or pathway that their identifiers have in BiGG, VMH, KEGG or MetaCyc, so a group may be only a fragment of its pathway.

Subsystems (reactions, genes):
- Exchange and demand reactions: 140, 0
- Transport, Inner Membrane: 122, 45
- Glycerophospholipid metabolism: 122, 17
- Cofactor and Prosthetic Group Biosynthesis: 116, 96
- Cell Envelope Biosynthesis: 107, 40
- Nucleotide Salvage Pathway: 90, 52
- Transport, Outer Membrane Porin: 65, 2
- Membrane Lipid Metabolism: 56, 38
- Transport: 49, 34
- Alternate Carbon Metabolism: 48, 45
- Transport, extracellular: 36, 16
- Arginine and proline metabolism: 30, 27
- Inorganic Ion Transport and Metabolism: 28, 27
- Murein Recycling: 27, 18
- PHAs Metabolism: 24, 4
- Purine and Pyrimidine Biosynthesis: 23, 22
- Transport, Outer Membrane: 22, 6
- Tyrosine, Tryptophan, and Phenylalanine Metabolism: 22, 23
- Oxidative Phosphorylation: 20, 25
- Lipopolysaccharide Biosynthesis / Recycling: 20, 18
- Reactions with no subsystem: 17, 11
- Lysine metabolism: 16, 8
- Methionine Metabolism: 15, 6
- Histidine metabolism: 14, 16
- Valine, leucine, and isoleucine metabolism: 12, 6
- Membrane Metabolism: 12, 5
- Pentose phosphate pathway: 12, 11
- Murein Biosynthesis: 12, 9
- Citric Acid Cycle: 11, 17
- Glycolysis / Gluconeogenesis: 11, 18
- Threonine and Lysine Metabolism: 11, 13
- Cysteine Metabolism: 10, 12
- Glycine and Serine Metabolism: 9, 10
- Pyruvate metabolism: 8, 11
- Alanine and Aspartate Metabolism: 8, 13
- 4 hydroxyphenylacetate catabolism: 7, 2
- Folate Metabolism: 7, 6
- Lipids: 6, 3
- Amino acids and related molecules: 6, 4
- Fatty acid activation: 6, 3
- Aromatic Compounds Degradation, B Ketoadipate pathway: 5, 1
- Nitrogen metabolism: 5, 6
- Valine, leucine and isoleucine degradation: 5, 3
- Glutamate metabolism: 5, 7
- Anaplerotic Reactions: 5, 6
- NAD Metabolism: 5, 2
- Tyrosine metabolism: 4, 3
- Putative Transporters: 4, 5
- Glycine, serine, alanine, and threonine metabolism: 4, 2
- Fatty Acid Degradation: 3, 5
- Propanoate metabolism: 3, 3
- Butanoate metabolism: 3, 5
- Lysine biosynthesis: 3, 2
- Amino Acid Metabolism: 3, 4
- Sterol Biosynthesis: 3, 2
- Fatty Acid Metabolism: 3, 0
- Carbohydrates and related molecules: 3, 1
- Methylglyoxal Metabolism: 3, 4
- Vitamins and Cofactor Biosynthesis: 2, 2
- TCA cycle: 2, 2
- Glycerolipid metabolism: 2, 2
- Tryptophan metabolism: 2, 2
- Aromatic Compound degradation: 2, 1
- Nucleotides: 2, 1
- cyanophycin metabolism: 2, 2
- Pyrimidine metabolism: 2, 3
- Folate biosynthesis: 2, 1
- Riboflavin metabolism: 2, 3
- Polyprenyl Metabolism: 2, 1
- Central Metabolism: 2, 1
- Galactose metabolism: 2, 0
- Glyoxylate and dicarboxylate metabolism: 2, 2
- Biomass and maintenance functions: 2, 4
- Gluconeogenesis: 2, 2
- Sulfur metabolism: 2, 0
- Ubiquinone and other terpenoid-quinone biosynthesis: 1, 0
- Benzoate degradation: 1, 2
- Aminosugars metabolism: 1, 0
- Thiamine metabolism: 1, 0
- Coenzymes and prosthetic groups: 1, 0
- IMP Biosynthesis: 1, 2
- Redox Metabolism: 1, 2
- Purine metabolism: 1, 0
- ATP-driven transport: 1, 3
- Glycine, serine and threonine metabolism: 1, 0
- Other Amino Acid Metabolism: 1, 2
- Tetrahydrobiopterin: 1, 0
- Methane metabolism: 1, 1
- Calvin cycle/Pentose phosphate pathway: 1, 1
- Glutathione metabolism: 1, 1
- Terpenoid backbone biosynthesis: 1, 1
- Inositol phosphate metabolism: 1, 0
- 1 2 Propanediol Catabolism: 1, 1
- Inositol Metabolism: 1, 1
- Energy Metabolism: 1, 1
- Nicotinate and nicotinamide metabolism: 1, 1
- Other: 1, 0
- Nitrite metabolism: 1, 1
- Homogentisate Pathway: 1, 1
- Respiration: 1, 1
- Nucleotides and nucleic acids: 1, 1
- Vitamin B6 metabolism: 1, 1
- Pyridoxine Metabolism: 1, 1
- Alanine, aspartate and glutamate metabolism: 1, 0
- Lipopolysaccharide biosynthesis: 1, 1
- Cofactor and Prosthetic Group Metabolism: 1, 4
- Aminosugar metabolism: 1, 1

Biomass reaction Biomass reaction: 0.000215957 10-Formyltetrahydrofolate + 0.497466 L-Alanine + 0.000215957 S-Adenosyl-L-methionine + 0.286451 L-Arginine + 0.233442 L-Asparagine + 0.233442 L-Aspartate + 52.4155 ATP + 0.00504062 Calcium + 0.00504062 Chloride + 0.000557809 Coenzyme A + 9.68419e-05 Co2+ + 0.129292 CTP + 0.000686609 Cu2+ + 0.0886878 L-Cysteine + 0.0253397 DATP + 0.0261638 DCTP + 0.0261638 DGTP + 0.0253397 DTTP + 0.000215957 Flavin adenine dinucleotide oxidized + 0.00650293 Fe2+ + 0.00756142 Fe3+ + 0.254849 L-Glutamine + 0.254849 L-Glutamate + 0.59329 Glycine + 0.208303 GTP + 47.0666 H2O + 0.0917461 L-Histidine + 0.281354 L-Isoleucine + 0.189029 Potassium + 0.436303 L-Leucine + 0.332324 L-Lysine + 0.148832 L-Methionine + 0.00840103 Magnesium + 0.000215957 5,10-Methylenetetrahydrofolate + 0.000669178 Mn2+ + 9.68419e-05 Menaquinol 8 + 0.00177318 Nicotinamide adenine dinucleotide + 0.000432883 Nicotinamide adenine dinucleotide phosphate + 0.179414 L-Phenylalanine + 0.214074 L-Proline + 0.000215957 Pyridoxal 5'-phosphate + 0.000215957 Riboflavin + 0.208977 L-Serine + 0.004201 Sulfate + 0.000215957 5,6,7,8-Tetrahydrofolate + 0.000215957 Thiamine diphosphate + 0.245675 L-Threonine + 0.0550478 L-Tryptophan + 0.133541 L-Tyrosine + 0.0968419 Undecaprenyl-diphospho-N-acetylmuramoyl-(N-acetylglucosamine)-L-ala-D-glu-meso-2,6-diaminopimeloyl-D-ala-D-ala + 0.139553 UTP + 0.409798 L-Valine + 0.000330231 Zinc => 52.2462 ADP + 52.2462 H+ + 52.242 Phosphate + 0.749462 Diphosphate